Organism: Carica papaya
Source: MapMan bin assignment (PLAZA 5.0)

Genes assigned to this bin (1):
- Cpa.g.sc50.30

MapMan bin: Protein modification > phosphorylation > CMGC protein kinase superfamily > CDK protein kinase families > protein kinase (CDKA)
Identifier: 18.4.3.1.1
Parent bin: Protein modification > phosphorylation > CMGC protein kinase superfamily > CDK protein kinase families
